Amino acid metabolism > biosynthesis > glutamate family > glutamate-derived amino acids > ornithine > N2-acetylornithine:glutamate acetyltransferase
Trochodendron aralioides, MapMan bin assignment (PLAZA 5.0)

Identifier: 4.1.1.1.1.5
Parent bin: Amino acid metabolism > biosynthesis > glutamate family > glutamate-derived amino acids > ornithine

Genes assigned to this bin (3):
- TAR623G0301
- TAR623G0331
- TAR369G0704
